MapMan bin: Photosynthesis > calvin cycle > ribulose-1,5-bisphosphat carboxylase/oxygenase (RuBisCo) activity > RuBisCo regulation > carboxy-D-arabinitol-1-phosphatase (CA1PP)
Species: Trochodendron aralioides
Database: MapMan bin assignment (PLAZA 5.0)
Identifier: 1.2.1.3.4
Parent bin: Photosynthesis > calvin cycle > ribulose-1,5-bisphosphat carboxylase/oxygenase (RuBisCo) activity > RuBisCo regulation

Genes assigned to this bin (1):
- TAR633G1921
